Organism: Marchantia polymorpha
Source: MapMan bin assignment (MapMan store resource 538)

Subgroup 1 (1):
mapoly0036s0075

Regulatory factor (2):
mapoly0110s0050, mapoly0108s0002

Regulatory factor (1):
mapoly0005s0279

MapMan bin: Coenzyme metabolism > tetrapyrrole biosynthesis > 5-aminolevulinic acid formation > glutamyl-tRNA reductase activity
Identifier: 7.12.1.2
Parent bin: Coenzyme metabolism > tetrapyrrole biosynthesis > 5-aminolevulinic acid formation
Child terms with annotated genes: Coenzyme metabolism > tetrapyrrole biosynthesis > 5-aminolevulinic acid formation > glutamyl-tRNA reductase activity > glutamyl-tRNA reductase (GluTR) (1); Coenzyme metabolism > tetrapyrrole biosynthesis > 5-aminolevulinic acid formation > glutamyl-tRNA reductase activity > regulatory factor (FLU) (2); Coenzyme metabolism > tetrapyrrole biosynthesis > 5-aminolevulinic acid formation > glutamyl-tRNA reductase activity > regulatory factor (GluTRBP) (1)
